One subsystem of Gut microbiome atlas model msp_0226, a genome-scale metabolic model of Desulfovibrionaceae bacterium CIM:MAG 900 (metagenomic species pangenome msp_0226): 8 reactions.
The model file names no subsystems; reactions are grouped by the subsystem or pathway that their identifiers have in BiGG, VMH, KEGG or MetaCyc, so a group may be only a fragment of its pathway.

1. D-Glucitol:NAD+ 2-oxidoreductase, EC 1.1.1.14, 1.1.1.15
   NAD + Sorbitol <-> NADH + H+ + D-Fructose  (cytosol)

2. Protein-N(pai)-phosphohistidine:sugar N(pai)-phosphotransferase, EC 2.7.1.69
   H+ + D-Fructose + Protein N-pros-phosphohistidine -> D-fructose-1-phosphate + Protein histidine  (cytosol)

3. D-Fructose 1-phosphate D-glyceraldehyde-3-phosphate-lyase, EC 4.1.2.13
   D-fructose-1-phosphate -> Glycerone-phosphate + D-Glyceraldehyde  (cytosol)

4. D-Mannose 6-phosphate 1,6-phosphomutase, EC 5.4.2.8
   D-mannose-6-phosphate <-> D-Mannose1-phosphate  (cytosol)

5. GTP:alpha-D-mannose-1-phosphate guanylyltransferase, EC 2.7.7.13
   GTP + D-Mannose1-phosphate <-> PPi + GDP-mannose  (cytosol)

6. GDPmannose 4,6-hydro-lyase, EC 4.2.1.47
   GDP-mannose -> H2O + GDP-4-dehydro-D-rhamnose  (cytosol)

7. GDP-L-fucose:NADP+ 4-oxidoreductase (3,5-epimerizing), EC 1.1.1.271
   NADPH + H+ + GDP-4-dehydro-D-rhamnose -> NADP + GDP-L-fucose  (cytosol)

8. Protein-N(pai)-phosphohistidine:sugar N(pai)-phosphotransferase, EC 2.7.1.69
   H+ + L-Sorbose + Protein N-pros-phosphohistidine -> L-Sorbose 1P + Protein histidine  (cytosol)

Subsystem: Fructose and mannose metabolism